A KEGG organism pathway
Organism: Blastochloris viridis (Prokaryotes > Bacteria > Alphaproteobacteria > Blastochloris)
The steps and any description are KEGG's general ones. This genome's genes are matched to them by orthology.

Genes
BVIR_1366: DNA-directed RNA polymerase subunit beta [K03043; EC 2.7.7.6]
BVIR_1367: DNA-directed RNA polymerase subunit beta' [K03046; EC 2.7.7.6]
BVIR_1398: DNA-directed RNA polymerase subunit alpha [K03040; EC 2.7.7.6]
BVIR_807: DNA-directed RNA polymerase subunit omega [K03060; EC 2.7.7.6]

This pathway is RNA polymerase - Blastochloris viridis.
KEGG pathway bvr03020
Class: Genetic Information Processing > Transcription
